L-isoleucine biosynthesis in Asticcacaulis taihuensis

Class: Amino-acid biosynthesis. Proteins placed by automatic annotation (unreviewed entries).

Sub-pathway: 2-oxobutanoate from pyruvate
Step 1 of 3: (R)-citramalate synthase (EC 2.3.3.21). Genes: SAMN02927928_3238 (A0A1G4T3X9)
  pyruvate + acetyl-CoA + H2O = (3R)-citramalate + CoA + H(+) [RHEA:19045]

Sub-pathway: L-isoleucine from 2-oxobutanoate
Step 1 of 4: acetolactate synthase (EC 2.2.1.6). Genes: SAMN02927928_3011 (A0A1G4SV48)
  2 pyruvate + H(+) = (2S)-2-acetolactate + CO2 [RHEA:25249]
Step 2 of 4: ketol-acid reductoisomerase (NADP(+)) (EC 1.1.1.86); ketol-acid reductoisomerase [NAD(P)(+)] (EC 1.1.1.383). Genes: ilvC (SAMN02927928_1530, A0A1G4QU61), ilvC (SAMN02927928_3012, A0A1G4SVA9)
  (2R)-2,3-dihydroxy-3-methylbutanoate + NADP(+) = (2S)-2-acetolactate + NADPH + H(+) [RHEA:22068]
  (2R,3R)-2,3-dihydroxy-3-methylpentanoate + NADP(+) = (S)-2-ethyl-2-hydroxy-3-oxobutanoate + NADPH + H(+) [RHEA:13493]
Step 3 of 4: dihydroxy-acid dehydratase (EC 4.2.1.9). Genes: ilvD (SAMN02927928_3016, A0A1G4SVR3)
  (2R,3R)-2,3-dihydroxy-3-methylpentanoate = (S)-3-methyl-2-oxopentanoate + H2O [RHEA:27694]
  (2R)-2,3-dihydroxy-3-methylbutanoate = 3-methyl-2-oxobutanoate + H2O [RHEA:24809]
Step 4 of 4: branched-chain-amino-acid transaminase (EC 2.6.1.42). Genes: ilvE (SAMN02927928_3009, A0A1G4SUZ3)
  L-isoleucine + 2-oxoglutarate = (S)-3-methyl-2-oxopentanoate + L-glutamate [RHEA:24801]
  L-leucine + 2-oxoglutarate = 4-methyl-2-oxopentanoate + L-glutamate [RHEA:18321]
  L-valine + 2-oxoglutarate = 3-methyl-2-oxobutanoate + L-glutamate [RHEA:24813]
